Organism: Halalkalibacterium halodurans C-125, genome GCF_000011145.1 (Bacilli); 3 of 4 orthologous groups of one pathway present.

- SerA, Phosphoglycerate dehydrogenase (COG0111; EC 1.1.1.95): AYT26_RS04965 (WP_010897121.1, 316 aa), AYT26_RS08270 (WP_010897765.1, 540 aa)
- SerC, Phosphoserine aminotransferase (COG1932; EC 2.6.1.52): AYT26_RS06225 (WP_010897357.1, 361 aa)
- GlyA, Glycine/serine hydroxymethyltransferase (COG0112; EC 2.1.2.1): AYT26_RS18895 (WP_010899890.1, 413 aa)
Not found in this genome: SerB (COG0560)

Pathway or system: Serine biosynthesis.
